KBase model GCF_000211855.2: genome-scale metabolic model of Lacinutrix sp. 5H-3-7-4

The model has 962 reactions, 947 metabolites and 578 genes. Metabolites by compartment: cytosol 887, extracellular space 60.
The model file names no subsystems; reactions are grouped by the subsystem or pathway that their identifiers have in BiGG, VMH, KEGG or MetaCyc, so a group may be only a fragment of its pathway.

Subsystems (reactions, genes):
- Reactions with no subsystem: 195, 177
- Exchange and demand reactions: 63, 0
- Transport: 50, 25
- Purine metabolism: 48, 33
- Pyrimidine metabolism: 44, 34
- Glycerophospholipid metabolism: 43, 10
- Fatty acid biosynthesis: 29, 19
- Porphyrin and chlorophyll metabolism: 23, 12
- Valine, leucine and isoleucine degradation: 22, 19
- Glycine, serine and threonine metabolism: 20, 26
- Phenylalanine, tyrosine and tryptophan biosynthesis: 19, 16
- Lipopolysaccharide biosynthesis: 18, 13
- Glycolysis / Gluconeogenesis: 17, 23
- Fatty acid elongation: 17, 7
- Arginine and proline metabolism: 17, 16
- Folate biosynthesis: 16, 13
- Ubiquinone and other terpenoid-quinone biosynthesis: 15, 11
- Histidine metabolism: 15, 16
- Alanine, aspartate and glutamate metabolism: 13, 19
- Nicotinate and nicotinamide metabolism: 12, 9
- Citrate cycle (TCA cycle): 11, 10
- Pantothenate and CoA biosynthesis: 11, 8
- Terpenoid backbone biosynthesis: 10, 5
- Amino sugar and nucleotide sugar metabolism: 10, 10
- Lipopolysaccharide Biosynthesis / Recycling: 10, 0
- Riboflavin metabolism: 9, 5
- Cysteine and methionine metabolism: 9, 8
- Pentose phosphate pathway: 9, 9
- Vitamin B6 metabolism: 8, 8
- Lysine biosynthesis: 8, 5
- Valine, leucine and isoleucine biosynthesis: 8, 6
- Glyoxylate and dicarboxylate metabolism: 7, 9
- Pyruvate metabolism: 6, 6
- One carbon pool by folate: 6, 3
- Peptidoglycan biosynthesis: 5, 4
- Starch and sucrose metabolism: 5, 4
- Oxidative Phosphorylation: 5, 6
- Thiamine metabolism: 5, 4
- Tryptophan metabolism: 5, 4
- Inorganic Ion Transport and Metabolism: 5, 4
- Streptomycin biosynthesis: 4, 6
- Transport, Inner Membrane: 4, 6
- beta-Alanine metabolism: 4, 8
- Fructose and mannose metabolism: 4, 4
- Cofactor and Prosthetic Group Biosynthesis: 3, 6
- Benzoate degradation: 3, 4
- Carotenoid biosynthesis: 3, 1
- Methane metabolism: 3, 3
- Nitrogen metabolism: 3, 2
- Fatty Acid Degradation: 3, 7
- Phenylalanine metabolism: 3, 4
- Lysine degradation: 3, 4
- Citric Acid Cycle: 3, 3
- Propanoate metabolism: 3, 1
- Butanoate metabolism: 3, 3
- D-Glutamine and D-glutamate metabolism: 3, 3
- Naphthalene degradation: 3, 1
- Biotin metabolism: 3, 4
- Transport, Outer Membrane Porin: 2, 4
- Carbon fixation in photosynthetic organisms: 2, 3
- Sulfur metabolism: 2, 1
- Galactose metabolism: 2, 4
- superpathway of chorismate metabolism: 2, 2
- Glutathione metabolism: 2, 4
- D-Alanine metabolism: 2, 1
- aerobic respiration I (cytochrome c): 2, 3
- Synthesis and degradation of ketone bodies: 2, 3
- long-chain fatty acid activation: 2, 1
- Glycerolipid metabolism: 2, 4
- Lipid A-core biosynthesis (E. coli K-12): 2, 0
- Cysteine Metabolism: 1, 2
- superpathway of (Kdo)2-lipid A biosynthesis: 1, 1
- (aminomethyl)phosphonate degradation: 1, 1
- Methionine Metabolism: 1, 2
- Polycyclic aromatic hydrocarbon degradation: 1, 1
- Transport, Vacuolar: 1, 0
- Purine and Pyrimidine Biosynthesis: 1, 1
- Cyanoamino acid metabolism: 1, 1
- Transport, periplasmatic: 1, 1
- superoxide radicals degradation: 1, 2
- TCA cycle VII (acetate-producers): 1, 1
- Tyrosine metabolism: 1, 1
- Dioxin degradation: 1, 1
- rubber biosynthesis: 1, 1
- ATP biosynthesis: 1, 6
- Valine, leucine, and isoleucine metabolism: 1, 1
- Carbon fixation pathways in prokaryotes: 1, 2
- superpathway of cytosolic glycolysis (plants), pyruvate dehydrogenase and TCA cycle: 1, 3
- Channel-type facilitator: 1, 3
- Nucleotide Metabolism: 1, 1
- Aminobenzoate degradation: 1, 2
- superpathway of histidine, purine, and pyrimidine biosynthesis: 1, 1
- sedoheptulose bisphosphate bypass: 1, 1
- Fatty acid activation: 1, 1
- Teichoic acid biosynthesis: 1, 0
- Threonine and Lysine Metabolism: 1, 0
- Toluene degradation: 1, 0
- Fatty acid synthesis: 1, 0
- Transport, extracellular: 1, 0
- Alternate Carbon Metabolism: 1, 0
- L-lysine biosynthesis I: 1, 0
- Lipids: 1, 0

Biomass reaction GramNegativeBiomass auto biomass: 35.5403 H2O + 40.1102 ATP + 0.00309647 NAD + 0.00309647 NADP + 0.00309647 CoA + 0.00309647 FAD + 0.00309647 Pyridoxal phosphate + 0.00309647 S-Adenosyl-L-methionine + 0.219088 L-Glutamate + 0.00309647 Heme + 0.00309647 Mn2+ + 0.50987 Glycine + 0.00309647 Zn2+ + 0.427934 L-Alanine + 0.135407 GTP + 0.285438 L-Lysine + 0.200831 L-Aspartate + 0.00309647 GSH + 0.00309647 Sulfate + 0.246697 L-Arginine + 0.0841036 CTP + 0.219088 L-Glutamine + 0.179456 L-Serine + 0.00309647 TPP + 0.00309647 Cu2+ + 0.127801 L-Methionine + 0.0908319 UTP + 0.00309647 Ca2+ + 0.0472019 L-Tryptophan + 0.154519 L-Phenylalanine + 0.120677 L-Tyrosine + 0.0761465 L-Cysteine + 0.00309647 Tetrahydrofolate + 0.00309647 Cl- + 0.375389 L-Leucine + 0.022177 dATP + 0.00309647 Putrescine + 0.0792636 L-Histidine + 0.184355 L-Proline + 0.200831 L-Asparagine + 0.00309647 Co2+ + 0.352233 L-Valine + 0.211073 L-Threonine + 0.00309647 Calomide + 0.00309647 10-Formyltetrahydrofolate + 0.00309647 K+ + 0.00309647 Riboflavin + 0.00987069 dGTP + 0.00309647 Mg + 0.00309647 Spermidine + 0.241799 L-Isoleucine + 0.00309647 5-Methyltetrahydrofolate + 0.00987069 dCTP + 0.022177 TTP + 0.00309647 Siroheme + 0.0250106 Bactoprenyl diphosphate + 0.00309647 Fe2+ + 0.00309647 fe3 + 0.00309647 ACP + 0.00309647 2-Demethylmenaquinone 8 + 0.0250106 core oligosaccharide lipid A + 0.00309647 Menaquinone 8 + 0.010648 phosphatidylethanolamine dioctadecanoyl + 0.010648 Phosphatidylglycerol dioctadecanoyl + 0.00309647 Ubiquinone-8 + 0.0250106 Peptidoglycan polymer (n subunits) + 0.010648 Diisoheptadecanoylphosphatidylethanolamine + 0.010648 Dianteisoheptadecanoylphosphatidylethanolamine + 0.010648 Diisoheptadecanoylphosphatidylglycerol + 0.010648 Dianteisoheptadecanoylphosphatidylglycerol + 0.010648 Stearoylcardiolipin (B. subtilis) + 0.010648 Isoheptadecanoylcardiolipin (B. subtilis) + 0.010648 Anteisoheptadecanoylcardiolipin (B. subtilis) + Protein biosynthesis + DNA replication + RNA transcription => 40 ADP + 39.9969 Phosphate + 0.484613 PPi + 40 H+ + 0.00309647 Dimethylbenzimidazole + 0.00309647 Cobinamide + Biomass + 0.00309647 apo-ACP + 0.0250106 Peptidoglycan polymer (n-1 subunits)